Myo-inositol biosynthesis in Onchocerca ochengi

Class: Polyol metabolism. Proteins placed by automatic annotation (unreviewed entries).

Sub-pathway: myo-inositol from D-glucose 6-phosphate
Step 2 of 2: inositol-phosphate phosphatase (EC 3.1.3.25); D-galactose 1-phosphate phosphatase (EC 3.1.3.94). Genes: NOO_LOCUS4462 (A0A182E8V6)
  a myo-inositol phosphate + H2O = myo-inositol + phosphate [RHEA:24056]
  alpha-D-galactose 1-phosphate + H2O = D-galactose + phosphate [RHEA:29315]
